A KEGG organism pathway
Organism: Marivirga salinarum (Prokaryotes > Bacteria > Bacteroidota > Marivirga)
The steps and any description are KEGG's general ones. This genome's genes are matched to them by orthology.
Only part of this genome's gene assignments is listed here.

[Reactions]
- Catechol => 2-Hydroxymuconate semialdehyde. Catechol + Oxygen <=> 2-Hydroxymuconate semialdehyde (R00816, EC 1.13.11.2). Catalysed by catechol 2,3-dioxygenase: QYS49_09875.
- 3-Oxoadipyl-CoA => Succinyl-CoA + Acetyl-CoA. Succinyl-CoA + Acetyl-CoA <=> CoA + 3-Oxoadipyl-CoA (R00829, EC 2.3.1.16). Catalysed by acetyl-CoA acyltransferase: QYS49_10450.
- 3-Oxopimeloyl-CoA => Glutaryl-CoA. 3-Oxopimeloyl-CoA + CoA <=> Glutaryl-CoA + Acetyl-CoA (R05586, EC 2.3.1.16). Catalysed by acetyl-CoA acyltransferase: QYS49_10450.
- Acetoacetyl-CoA => Acetyl-CoA. 2 Acetyl-CoA <=> CoA + Acetoacetyl-CoA (R00238, EC 2.3.1.16). Catalysed by acetyl-CoA acyltransferase: QYS49_10450.
- 3-Sulfocatechol => 2-Hydroxymuconate. 3-Sulfocatechol + Oxygen + H2O <=> 2-Hydroxymuconate + Sulfite (R07795, EC 1.13.11.2). Catalysed by catechol 2,3-dioxygenase: QYS49_09875.

The pathway described above: Benzoate degradation - Marivirga salinarum
KEGG pathway msaa00362
Class: Metabolism > Xenobiotics biodegradation and metabolism
